Biotin biosynthesis in Paracoccus chinensis

Class: Cofactor biosynthesis. Proteins placed by automatic annotation (unreviewed entries).

Sub-pathway: biotin from 7,8-diaminononanoate
Step 2 of 2: biotin synthase (EC 2.8.1.6). Genes: bioB (SAMN04487971_11352, A0A1G9L404)
  (4R,5S)-dethiobiotin + (sulfur carrier)-SH + 2 reduced [2Fe-2S]-[ferredoxin] + 2 S-adenosyl-L-methionine = (sulfur carrier)-H + biotin + 2 5'-deoxyadenosine + 2 L-methionine + 2 oxidized [2Fe-2S]-[ferredoxin] [RHEA:22060]
